Pathway: Aminobenzoate degradation - Sulfitobacter faviae
KEGG pathway sfav00627
Organism: Sulfitobacter faviae (Prokaryotes > Bacteria > Alphaproteobacteria > Sulfitobacter)
Projected from a reference pathway through KEGG orthologs, so not all of it need apply to this organism.
Class: Metabolism > Xenobiotics biodegradation and metabolism

[Reactions]
* Anthranilate => Anthraniloyl-CoA. ATP + Anthranilate + CoA <=> AMP + Diphosphate + Anthraniloyl-CoA (R00982, EC 6.2.1.32). Catalysed by 2-aminobenzoate-CoA ligase: PL335_09490.
* Anthraniloyl-CoA => 2-Amino-5-oxocyclohex-1-enecarbonyl-CoA. Anthraniloyl-CoA + Oxygen + 2 NADH + 2 H+ <=> 2-Amino-5-oxocyclohex-1-enecarbonyl-CoA + H2O + 2 NAD+ (R03998, EC 1.14.13.40). Catalysed by anthraniloyl-CoA monooxygenase: PL335_09515.
* Anthraniloyl-CoA => 2-Amino-5-oxocyclohex-1-enecarbonyl-CoA. Anthraniloyl-CoA + Oxygen + 2 NADPH + 2 H+ <=> 2-Amino-5-oxocyclohex-1-enecarbonyl-CoA + H2O + 2 NADP+ (R03999, EC 1.14.13.40). Catalysed by anthraniloyl-CoA monooxygenase: PL335_09515.
* Benzonitrile => Benzamide. Benzonitrile + H2O <=> Benzamide (R05596, EC 4.2.1.84). Catalysed by nitrile hydratase subunit alpha: nthA (PL335_04740); nitrile hydratase subunit beta: nthB (PL335_04745).
* Benzamide => Benzoate. Benzamide + H2O <=> Benzoate + Ammonia (R05590, EC 3.5.1.4). Catalysed by amidase: PL335_06055, PL335_13455.
